Organism: Mycobacterium europaeum. Proteins placed by automatic annotation (unreviewed entries).

Sub-pathway: D-glycero-alpha-D-manno-heptose 7-phosphate and D-glycero-beta-D-manno-heptose 7-phosphate from sedoheptulose 7-phosphate
Step 1 of 1: D-sedoheptulose-7-phosphate isomerase (EC 5.3.1.28). Genes: gmhA (BN000_00269, A0A0U1CV41)
  2 D-sedoheptulose 7-phosphate = D-glycero-alpha-D-manno-heptose 7-phosphate + D-glycero-beta-D-manno-heptose 7-phosphate [RHEA:27489]

Pathway: D-glycero-D-manno-heptose 7-phosphate biosynthesis (carbohydrate biosynthesis) in Mycobacterium europaeum.
